Fatty acid beta-oxidation in Octadecabacter antarcticus 307

Class: Lipid metabolism. Proteins placed by automatic annotation (unreviewed entries).

Member: 3-hydroxyacyl-CoA dehydrogenase (EC 1.1.1.35). Genes: fadJ (OAN307_c36930, M9RBL1)
  a (3S)-3-hydroxyacyl-CoA + NAD(+) = a 3-oxoacyl-CoA + NADH + H(+) [RHEA:22432]
